Organism: Paraburkholderia sediminicola. Proteins placed by automatic annotation (unreviewed entries).

Sub-pathway: L-cysteine from L-serine
Step 2 of 2: cysteine synthase (EC 2.5.1.47). Genes: cysM (LMG24238_02850, A0A6J5B0X2)
  O-acetyl-L-serine + hydrogen sulfide = L-cysteine + acetate [RHEA:14829]

Pathway: L-cysteine biosynthesis (amino-acid biosynthesis) in Paraburkholderia sediminicola.
